MapMan bin: Protein translocation > mitochondrion > inner mitochondrion membrane TIM translocation system > component Tim21
Species: Zoysia japonica ssp. nagirizaki
Database: MapMan bin assignment (PLAZA 5.0)
Identifier: 23.2.3.6
Parent bin: Protein translocation > mitochondrion > inner mitochondrion membrane TIM translocation system

Genes assigned to this bin (1):
- Zjn_sc00002.1.g07810.1.am.mkhc
